Hopanoid biosynthesis in Streptomyces murinus

Class: Secondary metabolite biosynthesis. Proteins placed by automatic annotation (unreviewed entries).

Other members. Genes: HDA42_006520 (A0A7W3RPK0)
